A KEGG organism pathway
Organism: Beijerinckiaceae bacterium RH AL1 (Prokaryotes > Bacteria > Alphaproteobacteria > unclassified Beijerinckiaceae)
Derived from the reference map by orthology, which does not show that the pathway is active here.

Reaction sequence 1
(1) UDP-glucose => UDP-glucuronate. UDP-glucose + H2O + 2 NAD+ <=> UDP-glucuronate + 2 NADH + 2 H+ (R00286, EC 1.1.1.22). Catalysed by UDPglucose 6-dehydrogenase: rkpK (RHAL1_03712).
(2) UDP-glucuronate <=> UDP-D-galacturonate (R01385, EC 5.1.3.6). Catalysed by UDP-glucuronate 4-epimerase: RHAL1_01400.

Further reactions
  L-Gulonate <=> L-Gulono-1,4-lactone. L-Gulono-1,4-lactone + H2O <=> L-Gulonate (R02933, EC 3.1.1.17). Catalysed by gluconolactonase: RHAL1_02841.

This pathway is Ascorbate and aldarate metabolism - Beijerinckiaceae bacterium RH AL1.
KEGG pathway bbar00053
Class: Metabolism > Carbohydrate metabolism

Modules complete in this genome
  UDP-GlcA/GalA biosynthesis, UDP-Glc => UDP-GlcA => UDP-GalA (M00999)
